One subsystem of Path2Models BMID000000140399, a genome-scale metabolic model of Toxoplasma gondii ME49: 19 reactions and 20 genes.
The model assigns no subsystems; reactions are grouped by the KEGG pathway of their KEGG reaction, so a group may be only a fragment of its pathway. Arrows are two-way because the pipeline did not curate directions.

1. isocitrate hydro-lyase (cis-aconitate-forming), EC 4.2.1.3
   H2O + cis-aconitate(3-) <=> isocitrate(3-)  (intracellular)
   Genes: TGME49_226730

2. citrate hydro-lyase (cis-aconitate-forming), EC 4.2.1.3, 4.2.1.4
   H2O + cis-aconitate(3-) <=> citrate  (intracellular)
   Genes: TGME49_226730 or MetaCyc_42_M03524_MONOMER

3. acetyl-CoA:oxaloacetate C-acetyltransferase (thioester-hydrolysing), EC 2.3.3.1, 2.3.3.3, 4.1.3.7
   H2O + acetyl-CoA(4-) + oxaloacetate <=> H(+) + CoA + citrate  (intracellular)
   Genes: TGME49_203110 or TGME49_268890 or TGME49_223840 or MetaCyc_59_M03414_MONOMER or MetaCyc_55_M05037_MONOMER or MetaCyc_20_M03767_MONOMER

4. Acetyl-CoA:acetyl-CoA C-acetyltransferase, EC 2.3.1.16, 2.3.1.9
   CoA + acetoacetyl-CoA(4-) <=> 2 acetyl-CoA(4-)  (intracellular)
   Genes: TGME49_301120

5. (3S)-3-carboxy-3-hydroxypropanoyl-CoA glyoxylate-lyase (acetyl-CoA-forming), EC 4.1.3.24
   acetyl-CoA(4-) + glyoxylate <=> (S)-malyl-CoA  (intracellular)

6. (S)-Malate:CoA ligase (ADP-forming), EC 6.2.1.9
   CoA + ATP + (S)-malate <=> (S)-malyl-CoA + ADP + phosphate  (intracellular)

7. acetyl-CoA:glyoxylate C-acetyltransferase (thioester-hydrolysing, carboxymethyl-forming), EC 2.3.3.9, 4.1.3.2
   H2O + acetyl-CoA(4-) + glyoxylate <=> H(+) + CoA + (S)-malate  (intracellular)

8. (S)-malate:NAD+ oxidoreductase, EC 1.1.1.299, 1.1.1.37, 1.1.1.38
   H(+) + NADH(2-) + oxaloacetate <=> NAD(+) + (S)-malate  (intracellular)
   Genes: MetaCyc_80_M00010_MONOMER

9. glycine synthase, EC 1.4.4.2, 1.8.1.4, 2.1.2.10
   glycine + (6S)-5,6,7,8-tetrahydrofolate + NAD(+) <=> NADH(2-) + CO(2) + NH4(+) + (6R)-5,10-methylenetetrahydrofolate  (intracellular)
   Genes: TGME49_202960 or TGME49_237470

10. Formate:ferricytochrome-b1 oxidoreductase, EC 1.2.2.1
   H(+) + CO(2) + ferrocytochrome b1 <=> formate + ferricytochrome b1  (intracellular)

11. 10-Formyltetrahydrofolate amidohydrolase, EC 3.5.1.10
   H2O + 10-formyltetrahydrofolate(2-) <=> H(+) + formate + (6S)-5,6,7,8-tetrahydrofolate  (intracellular)

12. 5,10-Methylenetetrahydrofolate:glycine hydroxymethyltransferase, EC 2.1.2.1
   (6R)-5,10-methylenetetrahydrofolate + H2O + glycine <=> L-serine + (6S)-5,6,7,8-tetrahydrofolate  (intracellular)
   Genes: TGME49_234190 or TGME49_237470 or MetaCyc_46_M01590_MONOMER

13. L-Serine:glyoxylate aminotransferase, EC 2.6.1.45
   L-serine + glyoxylate <=> glycine + 3-hydroxypyruvate  (intracellular)
   Genes: TGME49_239530 or TGME49_234190

14. Glycine:2-oxoglutarate aminotransferase, EC 2.6.1.4, 2.6.1.44
   2-oxoglutarate + glycine <=> glyoxylate + L-glutamate  (intracellular)
   Genes: TGME49_239530

15. L-Glutamate:ammonia ligase (ADP-forming), EC 6.3.1.2
   H(+) + L-glutamine zwitterion + ADP + phosphate <=> NH4(+) + ATP + L-glutamate  (intracellular)
   Genes: MetaCyc_59_M03682_MONOMER

16. D-Glycerate:NADP+ 2-oxidoreductase, EC 1.1.1.79, 1.1.1.81, 1.1.1.92
   H(+) + 3-hydroxypyruvate + NADPH <=> D-glycerate + NADP(+)  (intracellular)

17. ATP:(R)-glycerate 3-phosphotransferase, EC 2.7.1.31
   H(+) + 3-phospho-D-glycerate + ADP <=> D-glycerate + ATP  (intracellular)
   Genes: TGME49_244150

18. hydrogen-peroxide:hydrogen-peroxide oxidoreductase, EC 1.11.1.21, 1.11.1.6
   2 H2O + dioxygen <=> 2 hydrogen peroxide  (intracellular)
   Genes: TGME49_232250 or MetaCyc_44_M00005_MONOMER

19. (3R)-3-Hydroxybutanoyl-CoA hydro-lyase, EC 1.1.1.36, 4.2.1.55
   H2O + crotonoyl-CoA(4-) <=> (R)-3-hydroxybutanoyl-CoA(4-)  (intracellular)
   Genes: MetaCyc_611_M00052_MONOMER

Subsystem: Glyoxylate and dicarboxylate metabolism